Gut microbiome atlas model msp_0997: Methane metabolism
Organism: unclassified Prevotella (metagenomic species pangenome msp_0997)
4 reactions.
The model file names no subsystems; reactions are grouped by the subsystem or pathway that their identifiers have in BiGG, VMH, KEGG or MetaCyc, so a group may be only a fragment of its pathway.

1. rxn07849, EC 1.2.99.5
   H2O + Formylmethanofuran <-> Formate + Methanofuran  (cytosol)

2. ATP:D-fructose-6-phosphate 1-phosphotransferase (rxn00545), EC 2.7.1.11
   ATP + D-fructose-6-phosphate -> ADP + D-fructose-1,6-bisphosphate  (cytosol)

3. D-Fructose-1,6-bisphosphate 1-phosphohydrolase (rxn00549), EC 3.1.3.11
   H2O + D-fructose-1,6-bisphosphate -> Phosphate + H+ + D-fructose-6-phosphate  (cytosol)

4. D-Fructose-1,6-bisphosphate D-glyceraldehyde-3-phosphate-lyase (rxn00786), EC 4.1.2.13
   D-fructose-1,6-bisphosphate <-> Glycerone-phosphate + Glyceraldehyde3-phosphate  (cytosol)